One subsystem of EMBL GEMs Prevotella corporis DSM 18810 JCM 8529, a genome-scale metabolic model of Prevotella corporis DSM 18810 JCM 8529: 4 reactions and 5 genes.
The model file names no subsystems; reactions are grouped by the subsystem or pathway that their identifiers have in BiGG, VMH, KEGG or MetaCyc, so a group may be only a fragment of its pathway.

reaction | equation | compartment | EC | gene rule | PMID
Carboxyspermidine dehydrogenase | L-Aspartate 4-semialdehyde + H+ + NADPH + Putrescine => H2O + NADP+ + Carboxyspermidine | cytosol | 1.5.1.43 | H515_RS0100490 [WP_028901428_1] | -
Carboxynorspermidine decarboxylase | H+ + Carboxyspermidine => CO2 + Spermidine | cytosol | 4.1.1.96 | nspC [WP_025877433_1] | -
Pyridoxal-5-phosphate synthase | Glyceraldehyde 3-phosphate + L-Glutamine + Alpha-D-Ribose 5-phosphate => L-Glutamate + H+ + 3 H2O + Phosphate + Pyridoxal 5'-phosphate | cytosol | - | pdxS [WP_025877016_1] and pdxT [WP_028901717_1] | -
Ornithine transacetylase | N2-Acetyl-L-ornithine + L-Glutamate <=> N-Acetyl-L-glutamate + Ornithine | cytosol | 2.3.1.35 | H515_RS0109950 [WP_025877920_1] | -

Subsystem: Amino Acid Metabolism